DTTP biosynthesis in Clostridium luticellarii

Class: Pyrimidine metabolism. Proteins placed by automatic annotation (unreviewed entries).

Member: thymidylate synthase (EC 2.1.1.45). Genes: thyA1 (CLLU_29060, A0A2T0BEF9)
  dUMP + (6R)-5,10-methylene-5,6,7,8-tetrahydrofolate = 7,8-dihydrofolate + dTMP [RHEA:12104]
